Pathway: RNA degradation - Phascolarctos cinereus (koala)
KEGG pathway pcw03018
Organism: Phascolarctos cinereus (koala) (Eukaryotes > Animals > Mammals > other Metatheria)
Derived from the reference map by orthology, which does not show that the pathway is active here.
Class: Genetic Information Processing > Folding, sorting and degradation

Interactions and regulation (reference wiring, genes placed by orthology)
  PAN2 binds PAN3.
  PABPC1/PABPC4/PABPC1L binds TOB1 group (TOB1, TOB2, BTG4, BTG2, BTG1, 110192975 [TOB]).
  PABPC1/PABPC4/PABPC1L activates PAN3 by binding.
  PABPC1/PABPC4/PABPC1L activates 110202181 [CNOT7_8].

Genes
  PFKM (110201468): ATP-dependent 6-phosphofructokinase, muscle type isoform X1 [K00850; EC 2.7.1.11]
  PFKL (110203493): ATP-dependent 6-phosphofructokinase, liver type [K00850; EC 2.7.1.11]
  PFKP (110211229): ATP-dependent 6-phosphofructokinase, platelet type isoform X1 [K00850; EC 2.7.1.11]
  PNPT1 (110215055): polyribonucleotide nucleotidyltransferase [K00962; EC 2.7.7.8]
  PARN (110198320): poly(A)-specific ribonuclease [K01148; EC 3.1.13.4]
  PNLDC1 (110208610): poly(A)-specific ribonuclease [K01148; EC 3.1.13.4]
  ENO3 (110194467): beta-enolase isoform X1 [K01689; EC 4.2.1.11]
  ENO1 (110199616): LOW QUALITY PROTEIN: enolase-like [K01689; EC 4.2.1.11]
  110199627: alpha-enolase-like isoform X1 [K01689; EC 4.2.1.11]
  ENO2 (110213863): gamma-enolase [K01689; EC 4.2.1.11]
  110215061: LOW QUALITY PROTEIN: alpha-enolase-like [K01689; EC 4.2.1.11]
  TENT4B (110207471): non-canonical poly(A) RNA polymerase PAPD5/7 [K03514; EC 2.7.7.19]
  TENT4A (110220408): non-canonical poly(A) RNA polymerase PAPD5/7 [K03514; EC 2.7.7.19]
  EXOSC9 (110222964): exosome complex component RRP45 [K03678]
  EXOSC2 (110198934): exosome complex component RRP4 [K03679]
  110203240: exosome complex component RRP4 [K03679]
  HSPA9 (110220853): stress-70 protein, mitochondrial [K04043]
  HSPD1 (110213315): 60 kDa heat shock protein, mitochondrial [K04077; EC 5.6.1.7]
  EXOSC1 (110215521): exosome complex component CSL4 [K07573]
  CNOT4 (110219206): CCR4-NOT transcription complex subunit 4 isoform X1 [K10643; EC 2.3.2.27]
  EXOSC4 (110214318): exosome complex component RRP41 [K11600]
  PAN2 (110210931): PAB-dependent poly(A)-specific ribonuclease subunit 2 [K12571; EC 3.1.13.4]
  PAN3 (110215537): PAB-dependent poly(A)-specific ribonuclease subunit 3 [K12572]
  CNOT3 (110219765): CCR4-NOT transcription complex subunit 3 [K12580]
  110202181: CCR4-NOT transcription complex subunit 7-like [K12581]
  DCPS (110218146): m7GpppX diphosphatase [K12584; EC 3.6.1.59]
  DIS3 (110212434): exosome complex exonuclease DIS3/RRP44 [K12585; EC 3.1.13.-]
  EXOSC8 (110195249): exosome complex component RRP43 [K12586]
  EXOSC6 (110192536): exosome complex component MTR3 [K12587]
  110197724: exosome complex component MTR3 [K12587]
  EXOSC7 (110209112): exosome complex component RRP42 [K12589]
  EXOSC5 (110202387): exosome complex component RRP46 [K12590]
  EXOSC10 (110199233): exosome complex exonuclease RRP6 [K12591; EC 3.1.13.-]
  C1D (110207667): exosome complex protein LRP1 [K12592]
  MPHOSPH6 (110212689): M-phase phosphoprotein 6, animal type [K12593]
  ZCCHC7 (110220469): protein AIR1/2 [K12597]
  MTREX (110215606): ATP-dependent RNA helicase DOB1 [K12598; EC 5.6.2.6]
  SKIC2 (110199441): antiviral helicase SKI2 [K12599; EC 5.6.2.6]
  SKIC3 (110223329): superkiller protein 3 [K12600]
  SKIC8 (110200595): WD repeat-containing protein 61 [K12602]
  CNOT6L (110209736): CCR4-NOT transcription complex subunit 6 [K12603; EC 3.1.13.4]
  CNOT6 (110216713): CCR4-NOT transcription complex subunit 6 [K12603; EC 3.1.13.4]
  CNOT1 (110192391): CCR4-NOT transcription complex subunit 1 [K12604]
  CNOT2 (110211060): CCR4-NOT transcription complex subunit 2 [K12605]
  CNOT9 (110219414): CCR4-NOT transcription complex subunit 9 [K12606]
  CNOT10 (110213021): CCR4-NOT transcription complex subunit 10 [K12607]
  DCP1A (110197034): mRNA-decapping enzyme 1A [K12610; EC 3.-.-.-]
  DCP1B (110218749): mRNA-decapping enzyme 1B [K12611; EC 3.-.-.-]
  DCP2 (110203565): mRNA-decapping enzyme subunit 2 [K12613; EC 3.6.1.62]
  DDX6 (110207201): probable ATP-dependent RNA helicase DDX6 [K12614; EC 5.6.2.7]
  EDC3 (110213928): enhancer of mRNA-decapping protein 3 [K12615]
  EDC4 (110210391): enhancer of mRNA-decapping protein 4 [K12616]
  PATL1 (110200688): DNA topoisomerase 2-associated protein PAT1 [K12617]
  XRN1 (110197215): 5'-3' exoribonuclease 1 isoform X1 [K12618; EC 3.1.13.-]
  XRN2 (110208731): 5'-3' exoribonuclease 2 [K12619; EC 3.1.13.-]
  LSM1 (110207583): U6 snRNA-associated Sm-like protein LSm1 [K12620]
  LSM2 (110199438): U6 snRNA-associated Sm-like protein LSm2 [K12621]
  LSM3 (110204912): U6 snRNA-associated Sm-like protein LSm3 [K12622]
  LSM4 (110223463): U6 snRNA-associated Sm-like protein LSm4 [K12623]
  LSM5 (110196014): U6 snRNA-associated Sm-like protein LSm5 [K12624]
  LSM6 (110202287): U6 snRNA-associated Sm-like protein LSm6 [K12625]
  LSM7 (110223536): U6 snRNA-associated Sm-like protein LSm7 [K12626]
  LSM8 (110200667): U6 snRNA-associated Sm-like protein LSm8 [K12627]
  PABPC1 (110196277): polyadenylate-binding protein [K13126]
  PABPC4 (110206315): polyadenylate-binding protein [K13126]
  PABPC1L (110206591): polyadenylate-binding protein [K13126]
  DHX36 (110210118): ATP-dependent RNA helicase DHX36 [K14442; EC 5.6.2.6]
  110192975: protein Tob/BTG [K14443]
  TOB1 (110198463): protein Tob/BTG [K14443]
  TOB2 (110205840): protein Tob/BTG [K14443]
  BTG4 (110210698): protein Tob/BTG [K14443]
  BTG2 (110219586): protein Tob/BTG [K14443]
  BTG1 (110221771): protein Tob/BTG [K14443]
  NUDT16 (110201522): U8 snoRNA-decapping enzyme [K16855; EC 3.6.1.62, 3.6.1.64]
  DIS3L (110205948): DIS3-like exonuclease 1 [K18681; EC 3.1.13.-]
